# Vesicle trafficking > ER export trafficking > protein cargo receptor activities > P24 GPI-anchor protein cargo receptor complex

Organism: Cardamine hirsuta
Source: MapMan bin assignment (PLAZA 5.0)

Vesicle trafficking > ER export trafficking > protein cargo receptor activities > P24 GPI-anchor protein cargo receptor complex > component p24-beta (2):
CARHR082390, CARHR098730

Vesicle trafficking > ER export trafficking > protein cargo receptor activities > P24 GPI-anchor protein cargo receptor complex > component p24-delta (9):
CARHR009560, CARHR014380, CARHR022250, CARHR025270, CARHR054590, CARHR054650, CARHR062390, CARHR085350, CARHR152250

Identifier: 22.1.2.1
Parent bin: Vesicle trafficking > ER export trafficking > protein cargo receptor activities
Child terms with annotated genes: Vesicle trafficking > ER export trafficking > protein cargo receptor activities > P24 GPI-anchor protein cargo receptor complex > component p24-beta (2); Vesicle trafficking > ER export trafficking > protein cargo receptor activities > P24 GPI-anchor protein cargo receptor complex > component p24-delta (9)
